MapMan bin: Vesicle trafficking > post-Golgi trafficking > clathrin coated vesicle (CCV) machinery > AP-4 vacuole cargo adaptor complex > large subunit beta (AP4B)
Species: Musa acuminata
Database: MapMan bin assignment (PLAZA 5.0)
Identifier: 22.3.1.5.2
Parent bin: Vesicle trafficking > post-Golgi trafficking > clathrin coated vesicle (CCV) machinery > AP-4 vacuole cargo adaptor complex

Genes assigned to this bin (1):
- Ma01_g07200
